A KEGG organism pathway
Organism: Ignatzschineria rhizosphaerae (Prokaryotes > Bacteria > other Gammaproteobacteria > Ignatzschineria)
The steps and any description are KEGG's general ones. This genome's genes are matched to them by orthology.
Only part of this genome's gene assignments is listed here.

## Reaction sequence 1
(1) Acetyl-[acyl-carrier protein] + Malonyl-[acyl-carrier protein] => Acetoacetyl-[acp]. Acetyl-[acyl-carrier protein] + Malonyl-[acyl-carrier protein] <=> Acetoacetyl-[acp] + CO2 + Acyl-carrier protein (R04355, EC 2.3.1.179, 2.3.1.41). Catalysed by 3-oxoacyl-[acyl-carrier-protein] synthase I: fabB (MMG00_07465); 3-oxoacyl-[acyl-carrier-protein] synthase II: fabF (MMG00_01175).
(2) Acetoacetyl-[acp] <=> (3R)-3-Hydroxybutanoyl-[acyl-carrier protein]. (3R)-3-Hydroxybutanoyl-[acyl-carrier protein] + NADP+ <=> Acetoacetyl-[acp] + NADPH + H+ (R04533, EC 1.1.1.100). Catalysed by 3-oxoacyl-[acyl-carrier protein] reductase: fabG (MMG00_01165), MMG00_03390, MMG00_09390, fabG (MMG00_11910).
(3) (3R)-3-Hydroxybutanoyl-[acyl-carrier protein] <=> But-2-enoyl-[acyl-carrier protein]. (3R)-3-Hydroxybutanoyl-[acyl-carrier protein] <=> But-2-enoyl-[acyl-carrier protein] + H2O (R04428, EC 4.2.1.59). Catalysed by 3-hydroxyacyl-[acyl-carrier protein] dehydratase / trans-2-decenoyl-[acyl-carrier protein] isomerase: fabA (MMG00_07460); 3-hydroxyacyl-[acyl-carrier-protein] dehydratase: fabZ (MMG00_07970).
(4) But-2-enoyl-[acyl-carrier protein] <=> Butyryl-[acp]. Butyryl-[acp] + NAD+ <=> But-2-enoyl-[acyl-carrier protein] + NADH + H+ (R04429, EC 1.3.1.9). Catalysed by enoyl-[acyl-carrier protein] reductase I: MMG00_13620. Alternatively: Butyryl-[acp] + NADP+ <=> But-2-enoyl-[acyl-carrier protein] + NADPH + H+ (R04430, EC 1.3.1.10). Catalysed by enoyl-[acyl-carrier protein] reductase I: MMG00_13620.
(5) Butyryl-[acp] + Malonyl-[acyl-carrier protein] => 3-Oxohexanoyl-[acp]. Butyryl-[acp] + Malonyl-[acyl-carrier protein] <=> 3-Oxohexanoyl-[acp] + CO2 + Acyl-carrier protein (R04952, EC 2.3.1.179, 2.3.1.41). Catalysed by 3-oxoacyl-[acyl-carrier-protein] synthase I: fabB; 3-oxoacyl-[acyl-carrier-protein] synthase II: fabF.
(6) 3-Oxohexanoyl-[acp] <=> (3R)-3-Hydroxyhexanoyl-[acyl-carrier protein]. (3R)-3-Hydroxyhexanoyl-[acyl-carrier protein] + NADP+ <=> 3-Oxohexanoyl-[acp] + NADPH + H+ (R04953, EC 1.1.1.100). Catalysed by 3-oxoacyl-[acyl-carrier protein] reductase: fabG, MMG00_03390, MMG00_09390.
(7) (3R)-3-Hydroxyhexanoyl-[acyl-carrier protein] <=> trans-Hex-2-enoyl-[acp]. (3R)-3-Hydroxyhexanoyl-[acyl-carrier protein] <=> trans-Hex-2-enoyl-[acp] + H2O (R04954, EC 4.2.1.59). Catalysed by 3-hydroxyacyl-[acyl-carrier protein] dehydratase / trans-2-decenoyl-[acyl-carrier protein] isomerase: fabA; 3-hydroxyacyl-[acyl-carrier-protein] dehydratase: fabZ.
(8) trans-Hex-2-enoyl-[acp] <=> Hexanoyl-[acp]. Hexanoyl-[acp] + NAD+ <=> trans-Hex-2-enoyl-[acp] + NADH + H+ (R04955, EC 1.3.1.9). Catalysed by enoyl-[acyl-carrier protein] reductase I: MMG00_13620. Alternatively: Hexanoyl-[acp] + NADP+ <=> trans-Hex-2-enoyl-[acp] + NADPH + H+ (R04956, EC 1.3.1.10). Catalysed by enoyl-[acyl-carrier protein] reductase I: MMG00_13620.
(9) Hexanoyl-[acp] + Malonyl-[acyl-carrier protein] => 3-Oxooctanoyl-[acp]. Hexanoyl-[acp] + Malonyl-[acyl-carrier protein] <=> 3-Oxooctanoyl-[acp] + CO2 + Acyl-carrier protein (R04957, EC 2.3.1.179, 2.3.1.41). Catalysed by 3-oxoacyl-[acyl-carrier-protein] synthase I: fabB; 3-oxoacyl-[acyl-carrier-protein] synthase II: fabF.
(10) 3-Oxooctanoyl-[acp] <=> (3R)-3-Hydroxyoctanoyl-[acyl-carrier protein]. (3R)-3-Hydroxyoctanoyl-[acyl-carrier protein] + NADP+ <=> 3-Oxooctanoyl-[acp] + NADPH + H+ (R04536, EC 1.1.1.100). Catalysed by 3-oxoacyl-[acyl-carrier protein] reductase: fabG, MMG00_03390, MMG00_09390.
(11) (3R)-3-Hydroxyoctanoyl-[acyl-carrier protein] <=> trans-Oct-2-enoyl-[acp]. (3R)-3-Hydroxyoctanoyl-[acyl-carrier protein] <=> trans-Oct-2-enoyl-[acp] + H2O (R04537, EC 4.2.1.59). Catalysed by 3-hydroxyacyl-[acyl-carrier protein] dehydratase / trans-2-decenoyl-[acyl-carrier protein] isomerase: fabA; 3-hydroxyacyl-[acyl-carrier-protein] dehydratase: fabZ.
(12) trans-Oct-2-enoyl-[acp] <=> Octanoyl-[acp]. Octanoyl-[acp] + NAD+ <=> trans-Oct-2-enoyl-[acp] + NADH + H+ (R04958, EC 1.3.1.9). Catalysed by enoyl-[acyl-carrier protein] reductase I: MMG00_13620. Alternatively: Octanoyl-[acp] + NADP+ <=> trans-Oct-2-enoyl-[acp] + NADPH + H+ (R04959, EC 1.3.1.10). Catalysed by enoyl-[acyl-carrier protein] reductase I: MMG00_13620.
(13) Octanoyl-[acp] + Malonyl-[acyl-carrier protein] => 3-Oxodecanoyl-[acp]. Octanoyl-[acp] + Malonyl-[acyl-carrier protein] <=> 3-Oxodecanoyl-[acp] + CO2 + Acyl-carrier protein (R04960, EC 2.3.1.179, 2.3.1.41). Catalysed by 3-oxoacyl-[acyl-carrier-protein] synthase I: fabB; 3-oxoacyl-[acyl-carrier-protein] synthase II: fabF.
(14) 3-Oxodecanoyl-[acp] <=> (3R)-3-Hydroxydecanoyl-[acyl-carrier protein]. (3R)-3-Hydroxydecanoyl-[acyl-carrier protein] + NADP+ <=> 3-Oxodecanoyl-[acp] + NADPH (R04534, EC 1.1.1.100). Catalysed by 3-oxoacyl-[acyl-carrier protein] reductase: fabG, MMG00_03390, MMG00_09390.
(15) (3R)-3-Hydroxydecanoyl-[acyl-carrier protein] <=> trans-Dec-2-enoyl-[acp]. (3R)-3-Hydroxydecanoyl-[acyl-carrier protein] <=> trans-Dec-2-enoyl-[acp] + H2O (R04535, EC 4.2.1.59). Catalysed by 3-hydroxyacyl-[acyl-carrier protein] dehydratase / trans-2-decenoyl-[acyl-carrier protein] isomerase: fabA; 3-hydroxyacyl-[acyl-carrier-protein] dehydratase: fabZ.
(16) trans-Dec-2-enoyl-[acp] <=> Decanoyl-[acp]. Decanoyl-[acp] + NAD+ <=> trans-Dec-2-enoyl-[acp] + NADH + H+ (R04961, EC 1.3.1.9). Catalysed by enoyl-[acyl-carrier protein] reductase I: MMG00_13620. Alternatively: Decanoyl-[acp] + NADP+ <=> trans-Dec-2-enoyl-[acp] + NADPH + H+ (R04962, EC 1.3.1.10). Catalysed by enoyl-[acyl-carrier protein] reductase I: MMG00_13620.
(17) Decanoyl-[acp] + Malonyl-[acyl-carrier protein] => 3-Oxododecanoyl-[acp]. Decanoyl-[acp] + Malonyl-[acyl-carrier protein] <=> 3-Oxododecanoyl-[acp] + CO2 + Acyl-carrier protein (R04963, EC 2.3.1.179, 2.3.1.41). Catalysed by 3-oxoacyl-[acyl-carrier-protein] synthase I: fabB; 3-oxoacyl-[acyl-carrier-protein] synthase II: fabF.
(18) 3-Oxododecanoyl-[acp] <=> (3R)-3-Hydroxydodecanoyl-[acyl-carrier protein]. (3R)-3-Hydroxydodecanoyl-[acyl-carrier protein] + NADP+ <=> 3-Oxododecanoyl-[acp] + NADPH + H+ (R04964, EC 1.1.1.100). Catalysed by 3-oxoacyl-[acyl-carrier protein] reductase: fabG, MMG00_03390, MMG00_09390.
(19) (3R)-3-Hydroxydodecanoyl-[acyl-carrier protein] <=> trans-Dodec-2-enoyl-[acp]. (3R)-3-Hydroxydodecanoyl-[acyl-carrier protein] <=> trans-Dodec-2-enoyl-[acp] + H2O (R04965, EC 4.2.1.59). Catalysed by 3-hydroxyacyl-[acyl-carrier protein] dehydratase / trans-2-decenoyl-[acyl-carrier protein] isomerase: fabA; 3-hydroxyacyl-[acyl-carrier-protein] dehydratase: fabZ.
(20) trans-Dodec-2-enoyl-[acp] <=> Dodecanoyl-[acyl-carrier protein]. Dodecanoyl-[acyl-carrier protein] + NAD+ <=> trans-Dodec-2-enoyl-[acp] + NADH + H+ (R04724, EC 1.3.1.9). Catalysed by enoyl-[acyl-carrier protein] reductase I: MMG00_13620. Alternatively: Dodecanoyl-[acyl-carrier protein] + NADP+ <=> trans-Dodec-2-enoyl-[acp] + NADPH + H+ (R04725, EC 1.3.1.10). Catalysed by enoyl-[acyl-carrier protein] reductase I: MMG00_13620.
(21) Dodecanoyl-[acyl-carrier protein] + Malonyl-[acyl-carrier protein] => 3-Oxotetradecanoyl-[acp]. Dodecanoyl-[acyl-carrier protein] + Malonyl-[acyl-carrier protein] <=> 3-Oxotetradecanoyl-[acp] + CO2 + Acyl-carrier protein (R04726, EC 2.3.1.179, 2.3.1.41). Catalysed by 3-oxoacyl-[acyl-carrier-protein] synthase I: fabB; 3-oxoacyl-[acyl-carrier-protein] synthase II: fabF.
(22) 3-Oxotetradecanoyl-[acp] <=> (3R)-3-Hydroxytetradecanoyl-[acyl-carrier protein]. (3R)-3-Hydroxytetradecanoyl-[acyl-carrier protein] + NADP+ <=> 3-Oxotetradecanoyl-[acp] + NADPH + H+ (R04566, EC 1.1.1.100). Catalysed by 3-oxoacyl-[acyl-carrier protein] reductase: fabG, MMG00_03390, MMG00_09390.
(23) (3R)-3-Hydroxytetradecanoyl-[acyl-carrier protein] <=> trans-Tetradec-2-enoyl-[acp]. (3R)-3-Hydroxytetradecanoyl-[acyl-carrier protein] <=> trans-Tetradec-2-enoyl-[acp] + H2O (R04568, EC 4.2.1.59). Catalysed by 3-hydroxyacyl-[acyl-carrier protein] dehydratase / trans-2-decenoyl-[acyl-carrier protein] isomerase: fabA; 3-hydroxyacyl-[acyl-carrier-protein] dehydratase: fabZ.
(24) trans-Tetradec-2-enoyl-[acp] <=> Tetradecanoyl-[acp]. Tetradecanoyl-[acp] + NAD+ <=> trans-Tetradec-2-enoyl-[acp] + NADH + H+ (R04966, EC 1.3.1.9). Catalysed by enoyl-[acyl-carrier protein] reductase I: MMG00_13620. Alternatively: Tetradecanoyl-[acp] + NADP+ <=> trans-Tetradec-2-enoyl-[acp] + NADPH + H+ (R04967, EC 1.3.1.10). Catalysed by enoyl-[acyl-carrier protein] reductase I: MMG00_13620.
(25) Tetradecanoyl-[acp] + Malonyl-[acyl-carrier protein] => 3-Oxohexadecanoyl-[acp]. Tetradecanoyl-[acp] + Malonyl-[acyl-carrier protein] <=> 3-Oxohexadecanoyl-[acp] + CO2 + Acyl-carrier protein (R04968, EC 2.3.1.179, 2.3.1.41). Catalysed by 3-oxoacyl-[acyl-carrier-protein] synthase I: fabB; 3-oxoacyl-[acyl-carrier-protein] synthase II: fabF.
(26) 3-Oxohexadecanoyl-[acp] <=> (3R)-3-Hydroxypalmitoyl-[acyl-carrier protein]. (3R)-3-Hydroxypalmitoyl-[acyl-carrier protein] + NADP+ <=> 3-Oxohexadecanoyl-[acp] + NADPH + H+ (R04543, EC 1.1.1.100). Catalysed by 3-oxoacyl-[acyl-carrier protein] reductase: fabG, MMG00_03390, MMG00_09390.
(27) (3R)-3-Hydroxypalmitoyl-[acyl-carrier protein] <=> trans-Hexadec-2-enoyl-[acp]. (3R)-3-Hydroxypalmitoyl-[acyl-carrier protein] <=> trans-Hexadec-2-enoyl-[acp] + H2O (R04544, EC 4.2.1.59). Catalysed by 3-hydroxyacyl-[acyl-carrier protein] dehydratase / trans-2-decenoyl-[acyl-carrier protein] isomerase: fabA; 3-hydroxyacyl-[acyl-carrier-protein] dehydratase: fabZ.
(28) trans-Hexadec-2-enoyl-[acp] <=> Hexadecanoyl-[acp]. Hexadecanoyl-[acp] + NAD+ <=> trans-Hexadec-2-enoyl-[acp] + NADH + H+ (R04969, EC 1.3.1.9). Catalysed by enoyl-[acyl-carrier protein] reductase I: MMG00_13620. Alternatively: Hexadecanoyl-[acp] + NADP+ <=> trans-Hexadec-2-enoyl-[acp] + NADPH + H+ (R04970, EC 1.3.1.10). Catalysed by enoyl-[acyl-carrier protein] reductase I: MMG00_13620.

## Reaction sequence 2 (genes listed for only part of it)
(1) Acetyl-CoA <=> Malonyl-CoA. ATP + Acetyl-CoA + HCO3- <=> ADP + Orthophosphate + Malonyl-CoA (R00742, EC 6.4.1.2). Catalysed by acetyl-CoA carboxylase, biotin carboxylase subunit: accC (MMG00_01260); acetyl-CoA carboxylase carboxyl transferase subunit alpha: accA (MMG00_02785); acetyl-CoA carboxylase carboxyl transferase subunit beta: accD (MMG00_00925); acetyl-CoA carboxylase biotin carboxyl carrier protein: accB (MMG00_01265).
(2) Malonyl-CoA => Malonyl-[acyl-carrier protein]. Malonyl-CoA + Acyl-carrier protein <=> CoA + Malonyl-[acyl-carrier protein] (R01626, EC 2.3.1.39). Catalysed by [acyl-carrier-protein] S-malonyltransferase: fabD (MMG00_13590).
(3) From the substrate of step 1: Acetyl-CoA => Acetyl-[acyl-carrier protein]. Reaction R01624.
(4) Acetyl-[acyl-carrier protein] + Malonyl-[acyl-carrier protein] => Acetoacetyl-[acp]. Reaction R04355 (fabB, fabF), as in step 1 of reaction sequence 1.
- Alternative to steps 3-4: Acetyl-CoA + Malonyl-[acyl-carrier protein] => Acetoacetyl-[acp]. Acetyl-CoA + Malonyl-[acyl-carrier protein] <=> Acetoacetyl-[acp] + CoA + CO2 (R10707, EC 2.3.1.180). Catalysed by 3-oxoacyl-[acyl-carrier-protein] synthase III: MMG00_13585.

## Further reactions
- Acyl-[acyl-carrier protein] + Malonyl-[acyl-carrier protein] => 3-Oxoacyl-[acyl-carrier protein]. Acyl-[acyl-carrier protein] + Malonyl-[acyl-carrier protein] <=> 3-Oxoacyl-[acyl-carrier protein] + CO2 + Acyl-carrier protein (R02768, EC 2.3.1.179, 2.3.1.41). Catalysed by 3-oxoacyl-[acyl-carrier-protein] synthase I: fabB; 3-oxoacyl-[acyl-carrier-protein] synthase II: fabF.
- 3-Oxoacyl-[acyl-carrier protein] <=> (3R)-3-Hydroxyacyl-[acyl-carrier protein]. (3R)-3-Hydroxyacyl-[acyl-carrier protein] + NADP+ <=> 3-Oxoacyl-[acyl-carrier protein] + NADPH + H+ (R02767, EC 1.1.1.100). Catalysed by 3-oxoacyl-[acyl-carrier protein] reductase: fabG, MMG00_03390, MMG00_09390.
- (3R)-3-Hydroxyacyl-[acyl-carrier protein] <=> trans-2,3-Dehydroacyl-[acyl-carrier protein]. (3R)-3-Hydroxyacyl-[acyl-carrier protein] <=> trans-2,3-Dehydroacyl-[acyl-carrier protein] + H2O (R10208, EC 4.2.1.59). Catalysed by 3-hydroxyacyl-[acyl-carrier protein] dehydratase / trans-2-decenoyl-[acyl-carrier protein] isomerase: fabA; 3-hydroxyacyl-[acyl-carrier-protein] dehydratase: fabZ.
- trans-2,3-Dehydroacyl-[acyl-carrier protein] <=> Acyl-[acyl-carrier protein]. Acyl-[acyl-carrier protein] + NAD+ <=> trans-2,3-Dehydroacyl-[acyl-carrier protein] + NADH + H+ (R01403, EC 1.3.1.9). Catalysed by enoyl-[acyl-carrier protein] reductase I: MMG00_13620.
- trans-2,3-Dehydroacyl-[acyl-carrier protein] <=> Acyl-[acyl-carrier protein]. Acyl-[acyl-carrier protein] + NADP+ <=> trans-2,3-Dehydroacyl-[acyl-carrier protein] + NADPH + H+ (R01404, EC 1.3.1.10). Catalysed by enoyl-[acyl-carrier protein] reductase I: MMG00_13620.
- Hexadecanoyl-[acp] + Malonyl-[acyl-carrier protein] => 3-Oxostearoyl-[acp]. Hexadecanoyl-[acp] + Malonyl-[acyl-carrier protein] <=> 3-Oxostearoyl-[acp] + Acyl-carrier protein + CO2 (R07762, EC 2.3.1.179, 2.3.1.41). Catalysed by 3-oxoacyl-[acyl-carrier-protein] synthase I: fabB; 3-oxoacyl-[acyl-carrier-protein] synthase II: fabF.
- 3-Oxostearoyl-[acp] <=> (3R)-3-Hydroxyoctadecanoyl-[acyl-carrier protein]. 3-Oxostearoyl-[acp] + NADPH + H+ <=> (3R)-3-Hydroxyoctadecanoyl-[acyl-carrier protein] + NADP+ (R07763, EC 1.1.1.100). Catalysed by 3-oxoacyl-[acyl-carrier protein] reductase: fabG, MMG00_03390, MMG00_09390.
- (3R)-3-Hydroxyoctadecanoyl-[acyl-carrier protein] <=> (2E)-Octadecenoyl-[acp]. (3R)-3-Hydroxyoctadecanoyl-[acyl-carrier protein] <=> (2E)-Octadecenoyl-[acp] + H2O (R07764, EC 2.3.1.-, 4.2.1.-). Catalysed by 3-hydroxyacyl-[acyl-carrier-protein] dehydratase: fabZ.
- (2E)-Octadecenoyl-[acp] <=> Octadecanoyl-[acyl-carrier protein]. (2E)-Octadecenoyl-[acp] + NADH + H+ <=> Octadecanoyl-[acyl-carrier protein] + NAD+ (R07765, EC 1.3.1.9). Catalysed by enoyl-[acyl-carrier protein] reductase I: MMG00_13620.
- trans-Dec-2-enoyl-[acp] <=> cis-Dec-3-enoyl-[acp] (R07639, EC 5.3.3.14). Catalysed by 3-hydroxyacyl-[acyl-carrier protein] dehydratase / trans-2-decenoyl-[acyl-carrier protein] isomerase: fabA.

The pathway described above: Fatty acid biosynthesis - Ignatzschineria rhizosphaerae
KEGG pathway ign00061
Class: Metabolism > Lipid metabolism

## Modules complete in this genome
- Fatty acid biosynthesis, initiation (M00082)
- Fatty acid biosynthesis, elongation (M00083)
